MapMan bin: Nucleotide metabolism > deoxynucleotides > catabolism > dCMP deaminase
Species: Physcomitrium patens
Database: MapMan bin assignment (PLAZA 5.0)
Identifier: 6.3.3.1
Parent bin: Nucleotide metabolism > deoxynucleotides > catabolism

Genes assigned to this bin (1):
- LOC112294786 (uncharacterized LOC112294786)
